Gut microbiome atlas model msp_1199: Cysteine and methionine metabolism
Organism: unclassified Clostridiales 5 (metagenomic species pangenome msp_1199)
27 reactions.
The model file names no subsystems; reactions are grouped by the subsystem or pathway that their identifiers have in BiGG, VMH, KEGG or MetaCyc, so a group may be only a fragment of its pathway.

- Acetyl-CoA + L-Serine -> CoA + O-Acetyl-L-serine in the cytosol. serine O-acetyltransferase (EC 2.3.1.30), no gene assigned.
- H2S + O-Acetyl-L-serine -> Acetate + H+ + L-Cysteine in the cytosol. O3-Acetyl-L-serine acetate-lyase (adding hydrogen sulfide) (EC 2.5.1.47, 2.5.1.65, 4.2.99.8), no gene assigned.
- L-Cysteine + O-Acetyl-L-homoserine <-> Acetate + Cystathionine in the cytosol. O-Acetyl-L-homoserine succinate-lyase (adding cysteine) (EC 2.5.1.49, 4.2.99.9), no gene assigned.
- H2O + L-Cysteine -> NH3 + Pyruvate + H2S in the cytosol. L-Cysteine L-homocysteine-lyase (deaminating) (EC 4.1.99.1, 4.4.1.1, 4.4.1.8), no gene assigned.
- H2O + L-Cystine <-> NH3 + Pyruvate + Thiocysteine in the cytosol. L-Cystine Lysteine-lyase (deaminating) (EC 4.4.1.1, 4.4.1.8), no gene assigned.
- H2S + O-Succinyl-L-homoserine -> Succinate + H+ + Homocysteine in the cytosol. O-Succinyl-L-homoserine succinate-lyase (adding cysteine) (EC 2.5.1.48, 4.2.99.9, 2.5.1.-), no gene assigned.
- Adenosine + Homocysteine -> H2O + S-Adenosyl-homocysteine in the cytosol. S-Adenosyl-L-homocysteine hydrolase (EC 3.3.1.1), no gene assigned.
- H2O + S-Adenosyl-homocysteine <-> Adenine + S-Ribosylhomocysteine in the cytosol. S-Adenosyl-L-homocysteine homocysteinylribohydrolase (EC 3.2.2.9), no gene assigned.
- Phosphate + H+ + 5-Methylthioadenosine <-> Adenine + methylthioribose-1-phosphate in the cytosol. 5'-Methylthioadenosine:orthophosphate (EC 2.4.2.28), no gene assigned.
- methylthioribose-1-phosphate <-> methylthioribulose-1-phosphate in the cytosol. 5-Methylthio-5-deoxy-D-ribose-1-phosphate ketol-isomerase (EC 5.3.1.23), no gene assigned.
- methylthioribulose-1-phosphate -> H2O + 2,3-diketo5-methylthio-1-phosphopentane in the cytosol. S-Methyl-5-thio-D-ribulose-1-phosphate hydro-lyase (EC 4.2.1.109), no gene assigned.
- 2,3-diketo5-methylthio-1-phosphopentane <-> H+ + 2-Hydroxy-3-keto-5-methylthiopentenyl-1-phosphate in the cytosol. 2,3-diketo-5-methylthiopentyl-1-phosphate enolase (EC 3.1.3.77), no gene assigned.
- H2O + 2-Hydroxy-3-keto-5-methylthiopentenyl-1-phosphate -> Phosphate + H+ + 1,2-dihydroxy-3-keto-5-methylthiopentene in the cytosol. 2-hydroxy-3-keto-5-methylthiopentenyl-1-phosphate phophatase (EC 3.1.3.77), no gene assigned.
- O2 + 1,2-dihydroxy-3-keto-5-methylthiopentene -> Formate + H+ + 4-methylthio 2-oxobutyrate in the cytosol. 1,2-dihydroxy-5-(methylthio)pent-1-en-3-one:oxygen oxidoreductase (EC 1.13.11.54), no gene assigned.
- L-Glutamate + 4-methylthio 2-oxobutyrate <-> 2-Oxoglutarate + L-Methionine in the cytosol. 2-keto-4-methylthiobutyrate transamination (EC 2.6.1.5, 2.6.1.57), no gene assigned.
- 2-Oxoglutarate + L-Cysteine <-> L-Glutamate + Mercaptopyruvate in the cytosol. L-Cysteine:2-oxoglutarate aminotransferase (EC 2.6.1.3, 2.6.1.1), no gene assigned.
- 2-Oxoglutarate + L-Cysteate <-> L-Glutamate + 3-Sulfopyruvate in the cytosol. L-Cysteate:2-oxoglutarate aminotransferase (EC 2.6.1.1), no gene assigned.
- L-Glutamate + 3-Sulfinopyruvate -> 2-Oxoglutarate + 3-Sulfinoalanine in the cytosol. 3-Sulfino-L-alanine:2-oxoglutarate aminotransferase (EC 2.6.1.1), no gene assigned.
- H2O + ATP + L-Methionine <-> Phosphate + PPi + S-Adenosyl-L-methionine in the cytosol. ATP:L-methione S-adenosyltransferase (EC 2.5.1.6), no gene assigned.
- S-Adenosyl-L-methionine + H+ -> CO2 + S-Adenosylmethioninamine in the cytosol. S-Adenosyl-L-methionine carboxy-lyase (EC 4.1.1.50), no gene assigned.
- Putrescine + S-Adenosylmethioninamine -> H+ + 5-Methylthioadenosine + Spermidine in the cytosol. S-Adenosylmethioninamine:putrescine 3-aminopropyltransferase (EC 2.5.1.16), no gene assigned.
- H2O + L-Methionine <-> NH3 + 2-Oxobutyrate + MTTL in the cytosol. L-Methionine methanethiol-lyase (deaminating) (EC 4.4.1.11), no gene assigned.
- 5-Methyltetrahydrofolate + Homocysteine -> L-Methionine + Tetrahydrofolate in the cytosol. 5-Methyltetrahydrofolate:L-homocysteine S-methyltransferase (EC 2.1.1.13, 2.1.1.14), no gene assigned.
- O2 + L-Cysteine -> H+ + 3-Sulfinoalanine in the cytosol. L-Cysteine:oxygen oxidoreductase (EC 1.13.11.20), no gene assigned.
- H2O + O-Succinyl-L-homoserine -> NH3 + Succinate + H+ + 2-Oxobutyrate in the cytosol. O-Succinyl-L-homoserine succinate-lyase (adding cysteine) (EC 2.5.1.48, 4.2.99.9), no gene assigned.
- L-Methionine S-oxide + trdrd -> H2O + L-Methionine + trdox in the cytosol. L-methionine:oxidized-thioredoxin S-oxidoreductase (EC 1.8.4.13, 1.8.4.14), no gene assigned.
- H2O + L-Cysteate -> NH3 + Pyruvate + Sulfite in the cytosol. L-cysteate bisulfite-lyase (deaminating) (EC 4.4.1.25), no gene assigned.